A KEGG organism pathway
Organism: Pelodictyon phaeoclathratiforme (Prokaryotes > Bacteria > Chlorobiota > Pelodictyon)
Projected from a reference pathway through KEGG orthologs, so not all of it need apply to this organism.

Reactions:
- L-Aspartate => 4-Phospho-L-aspartate. ATP + L-Aspartate <=> ADP + 4-Phospho-L-aspartate (R00480, EC 2.7.2.4). Catalysed by aspartate kinase: Ppha_2818; bifunctional aspartokinase / homoserine dehydrogenase 1: Ppha_2703.
- Sulfate => Adenylyl sulfate. ATP + Sulfate <=> Diphosphate + Adenylyl sulfate (R00529, EC 2.7.7.4). Catalysed by sulfate adenylyltransferase: Ppha_0041.
- Pyruvate + L-Aspartate 4-semialdehyde => (2S,4S)-4-Hydroxy-2,3,4,5-tetrahydrodipicolinate. L-Aspartate 4-semialdehyde + Pyruvate <=> (2S,4S)-4-Hydroxy-2,3,4,5-tetrahydrodipicolinate + H2O (R10147, EC 4.3.3.7). Catalysed by 4-hydroxy-tetrahydrodipicolinate synthase: Ppha_0699.
- (2S,4S)-4-Hydroxy-2,3,4,5-tetrahydrodipicolinate => 2,3,4,5-Tetrahydrodipicolinate. 2,3,4,5-Tetrahydrodipicolinate + NAD+ + H2O <=> (2S,4S)-4-Hydroxy-2,3,4,5-tetrahydrodipicolinate + NADH + H+ (R04198, EC 1.17.1.8). Catalysed by 4-hydroxy-tetrahydrodipicolinate reductase: Ppha_2437.
- (2S,4S)-4-Hydroxy-2,3,4,5-tetrahydrodipicolinate => 2,3,4,5-Tetrahydrodipicolinate. 2,3,4,5-Tetrahydrodipicolinate + NADP+ + H2O <=> (2S,4S)-4-Hydroxy-2,3,4,5-tetrahydrodipicolinate + NADPH + H+ (R04199, EC 1.17.1.8). Catalysed by 4-hydroxy-tetrahydrodipicolinate reductase: Ppha_2437.

Other genes on the map:
- Ppha_2559: aspartate-semialdehyde dehydrogenase [K00133; EC 1.2.1.11]

This pathway is Monobactam biosynthesis - Pelodictyon phaeoclathratiforme.
KEGG pathway pph00261
Class: Metabolism > Biosynthesis of other secondary metabolites
